Pathway: Novobiocin biosynthesis - Eubacterium eligens
KEGG pathway eel00401
Organism: Eubacterium eligens (Prokaryotes > Bacteria > Clostridia > Lachnospira)
Projected from a reference pathway through KEGG orthologs, so not all of it need apply to this organism.
Class: Metabolism > Biosynthesis of other secondary metabolites

[Reactions]
* L-Tyrosine <=> 3-(4-Hydroxyphenyl)pyruvate. L-Tyrosine + 2-Oxoglutarate <=> 3-(4-Hydroxyphenyl)pyruvate + L-Glutamate (R00734, EC 2.6.1.1, 2.6.1.9). Catalysed by histidinol-phosphate aminotransferase: EUBELI_00629; aspartate aminotransferase: EUBELI_00628.
* Prephenate => 3-(4-Hydroxyphenyl)pyruvate. Prephenate + NAD+ <=> 3-(4-Hydroxyphenyl)pyruvate + CO2 + NADH + H+ (R01728, EC 1.3.1.12). Catalysed by prephenate dehydrogenase: EUBELI_00680.
